Tricarboxylic acid cycle in Roseivirga ehrenbergii

Class: Carbohydrate metabolism. Proteins placed by automatic annotation (unreviewed entries).

Sub-pathway: (S)-malate from fumarate
Step 1 of 1: fumarate hydratase (EC 4.2.1.2). Genes: fumC (MB14_13500, A0A150XSC3)
  (S)-malate = fumarate + H2O [RHEA:12460]

Sub-pathway: isocitrate from oxaloacetate
Step 1 of 2: citrate synthase (unknown stereospecificity) (EC 2.3.3.16); citrate (Si)-synthase (EC 2.3.3.1). Genes: gltA (MB14_05550, A0A150X7J9)
  oxaloacetate + acetyl-CoA + H2O = citrate + CoA + H(+) [RHEA:16845]
Step 2 of 2: aconitate hydratase (EC 4.2.1.3). Genes: MB14_05620 (A0A150X7L1)
  citrate = D-threo-isocitrate [RHEA:10336]

Sub-pathway: succinate from succinyl-CoA (ligase route)
Step 1 of 1: succinate--CoA ligase (ADP-forming) (EC 6.2.1.5); succinate--CoA ligase (GDP-forming) (EC 6.2.1.4). Genes: sucC (MB14_02385, A0A150XEE6), sucD (MB14_14515, A0A150XQM3)
  succinate + ATP + CoA = succinyl-CoA + ADP + phosphate [RHEA:17661]
  GTP + succinate + CoA = succinyl-CoA + GDP + phosphate [RHEA:22120]
